Organism: Halovulum marinum. Proteins placed by automatic annotation (unreviewed entries).

Sub-pathway: 2,5-dioxopentanoate from D-glucarate
Step 2 of 2: 5-dehydro-4-deoxyglucarate dehydratase (EC 4.2.1.41). Genes: GE300_07710 (A0A6L5YZQ7)
  5-dehydro-4-deoxy-D-glucarate + H(+) = 2,5-dioxopentanoate + CO2 + H2O [RHEA:24608]

Pathway: D-glucarate degradation (carbohydrate acid metabolism) in Halovulum marinum.
